Methane metabolism - Immundisolibacter cernigliae
KEGG pathway gbi00680
Organism: Immundisolibacter cernigliae (Prokaryotes > Bacteria > other Gammaproteobacteria > Immundisolibacter)
Projected from a reference pathway through KEGG orthologs, so not all of it need apply to this organism.
Class: Metabolism > Energy metabolism

Methane is metabolized principally by methanotrophs and methanogens in the global carbon cycle. Methanotrophs consume methane as the only source of carbon, while methanogens produce methane as a metabolic byproduct. Methylotrophs, which are microorganisms that can obtain energy for growth by oxidizing one-carbon compounds, such as methanol and methane, are situated between methanotrophs and methanogens. Methanogens can obtain energy for growth by converting a limited number of substrates to methane under anaerobic conditions. Three types of methanogenic pathways are known: CO2 to methane, methanol to methane, and acetate to methane. Methanogens use 2-mercaptoethanesulfonate (CoM; coenzyme M) as the terminal methyl carrier in methanogenesis and have four enzymes for CoM biosynthesis. Coenzyme B-Coenzyme M heterodisulfide reductase (Hdr), requiring for the final reaction steps of methanogenic pathway, is divided into two types: cytoplasmic HdrABC in most methanogens and membrane-bound HdrED in Methanosarcina species. In methanotrophs and methyltrophs methane is oxidized to form formaldehyde, which is at the diverging point for further oxidation to CO2 for energy source and assimilation for biosynthesis. There are three pathways that convert formaldehyde to C2 or C3 compounds: serine pathway, ribulose monophosphate pathway, and xylulose monophosphate pathway. The first two pathways are found in prokaryotes and the third is found in yeast. As a special case of methylotrophs, various amines can be used as carbon sources in trimethylamine metabolism.

[Serine biosynthesis, glycerate-3P => serine (module M00020, partly present)]
1) 3-Phospho-D-glycerate => 3-Phosphonooxypyruvate. 3-Phospho-D-glycerate + NAD+ <=> 3-Phosphonooxypyruvate + NADH + H+ (R01513, EC 1.1.1.95). Catalysed by D-3-phosphoglycerate dehydrogenase / 2-oxoglutarate reductase: PG2T_01605, PG2T_12930.
2) 3-Phosphonooxypyruvate => O-Phospho-L-serine. O-Phospho-L-serine + 2-Oxoglutarate <=> 3-Phosphonooxypyruvate + L-Glutamate (R04173, EC 2.6.1.52). Catalysed by phosphoserine aminotransferase: PG2T_12925.
3) O-Phospho-L-serine => L-Serine. Reaction R00582. No gene is listed for this step.

[Further reactions]
Glycine => L-Serine. 5,10-Methylenetetrahydrofolate + Glycine + H2O <=> Tetrahydrofolate + L-Serine (R00945, EC 2.1.2.1). Catalysed by glycine hydroxymethyltransferase: glyA (PG2T_09895).
L-Serine => Hydroxypyruvate. L-Serine + Glyoxylate <=> Hydroxypyruvate + Glycine (R00588, EC 2.6.1.45). Catalysed by alanine-glyoxylate transaminase / serine-glyoxylate transaminase / serine-pyruvate transaminase: PG2T_15000.
2-Phospho-D-glycerate <=> Phosphoenolpyruvate. 2-Phospho-D-glycerate <=> Phosphoenolpyruvate + H2O (R00658, EC 4.2.1.11). Catalysed by enolase 1/2/3: eno (PG2T_01940).
Oxaloacetate => (S)-Malate. (S)-Malate + NAD+ <=> Oxaloacetate + NADH + H+ (R00342, EC 1.1.1.37). Catalysed by malate dehydrogenase: PG2T_13255.
Acetate <=> Acetyl phosphate. ATP + Acetate <=> ADP + Acetyl phosphate (R00315, EC 2.7.2.1). Catalysed by acetate kinase: PG2T_14830.
Acetate <=> Acetyl-CoA. ATP + Acetate + CoA <=> AMP + Diphosphate + Acetyl-CoA (R00235, EC 6.2.1.1). Catalysed by acetyl-CoA synthetase: PG2T_02460, PG2T_04885.
(2R)-3-Sulfolactate => 3-Sulfopyruvate. (2R)-3-Sulfolactate + NAD+ <=> 3-Sulfopyruvate + NADH + H+ (R07136, EC 1.1.1.37). Catalysed by malate dehydrogenase: PG2T_13255.
Glycerone phosphate <=> D-Fructose 1,6-bisphosphate. D-Fructose 1,6-bisphosphate <=> Glycerone phosphate + D-Glyceraldehyde 3-phosphate (R01068, EC 4.1.2.13). Catalysed by fructose-bisphosphate aldolase, class I: PG2T_04750.
D-Fructose 1,6-bisphosphate => D-Fructose 6-phosphate. D-Fructose 1,6-bisphosphate + H2O <=> D-Fructose 6-phosphate + Orthophosphate (R00762, EC 3.1.3.11). Catalysed by fructose-1,6-bisphosphatase I: PG2T_11545.
L-Serine => 5,10-Methylenetetrahydromethanopterin. L-Serine + 5,6,7,8-Tetrahydromethanopterin <=> 5,10-Methylenetetrahydromethanopterin + Glycine + H2O (R09099, EC 2.1.2.1). Catalysed by glycine hydroxymethyltransferase: glyA.
2-Phospho-D-glycerate <=> 3-Phospho-D-glycerate (R01518, EC 5.4.2.11). Catalysed by 2,3-bisphosphoglycerate-dependent phosphoglycerate mutase: PG2T_02450.
Pyruvate => Phosphoenolpyruvate. ATP + Pyruvate + H2O <=> AMP + Phosphoenolpyruvate + Orthophosphate (R00199, EC 2.7.9.2). Catalysed by pyruvate, water dikinase: PG2T_01575, PG2T_06820.
S-(Hydroxymethyl)glutathione => S-Formylglutathione. S-(Hydroxymethyl)glutathione + NAD+ <=> S-Formylglutathione + NADH + H+ (R06983, EC 1.1.1.284). Catalysed by S-(hydroxymethyl)glutathione dehydrogenase / alcohol dehydrogenase: PG2T_03105.

[Compounds on the reference map, across all species]
CO2; Pyruvate; Acetyl-CoA; Acetate; Oxaloacetate; Glycine; Glyoxylate; Formate; L-Serine; Formaldehyde; Phosphoenolpyruvate; L-Tyrosine; D-Fructose 6-phosphate; Tetrahydrofolate; Glycerone phosphate; D-Glyceraldehyde 3-phosphate; Methanol; 5,10-Methylenetetrahydrofolate; (S)-Malate; Hydroxypyruvate; Glycerone; 3-Phospho-D-glycerate; D-Ribulose 5-phosphate; Methylamine; Acetyl phosphate; D-Xylulose 5-phosphate; CO; D-Glycerate; 2-Oxoadipate; D-Fructose 1,6-bisphosphate; Tyramine; Dimethylamine; Trimethylamine; Sulfoacetaldehyde; 2-Phospho-D-glycerate; Methanofuran; Coenzyme F420; Formylmethanofuran; O-Phospho-L-serine; S-Formylglutathione; N-Methyl-L-glutamate; Reduced coenzyme F420; Trimethylamine N-oxide; 5,6,7,8-Tetrahydromethanopterin; 5-Formyl-5,6,7,8-tetrahydromethanopterin; Methane; 3-Phosphonooxypyruvate; Coenzyme M; 2-(Methylthio)ethanesulfonate; 5,10-Methenyltetrahydromethanopterin; L-Malyl-CoA; 5,10-Methylenetetrahydromethanopterin; 5-Methyl-5,6,7,8-tetrahydromethanopterin; Coenzyme B; 5-Amino-6-(1-D-ribitylamino)uracil; Coenzyme M 7-mercaptoheptanoylthreonine-phosphate heterodisulfide; 3-Sulfopyruvate; D-arabino-Hex-3-ulose 6-phosphate; (2R)-O-Phospho-3-sulfolactate; (2R)-3-Sulfolactate; S-(Hydroxymethyl)glutathione; (R)-(Homo)2-citrate; 2-Oxopimelate; 2-Oxosuberate; 7-Oxoheptanoic acid; 7-Mercaptoheptanoic acid; 7-Mercaptoheptanoylthreonine; (-)-threo-Iso(homo)2-citrate; (R)-(Homo)3-citrate; (-)-threo-Iso(homo)3-citrate; 5-Methyl-H4SPT; Tetrahydrosarcinapterin; Coenzyme F420-3; Coenzyme F420-1; Coenzyme F420-0; 7,8-Didemethyl-8-hydroxy-5-deazariboflavin; (2S)-Lactyl-2-diphospho-5'-guanosine; (2S)-2-Phospholactate; cis-(Homo)2-aconitate; cis-(Homo)3-aconitate; gamma-Glutamyltyramine; (5-Formylfuran-3-yl)methyl phosphate; [5-(Aminomethyl)furan-3-yl]methyl phosphate; [5-(Aminomethyl)furan-3-yl]methyl diphosphate; (4-{4-[2-(gamma-L-Glutamylamino)ethyl]phenoxymethyl}furan-2-yl)methanamine; 5-Amino-5-(4-hydroxybenzyl)-6-(D-ribitylimino)-5,6-dihydrouracil; Dehydro coenzyme F420-0; Enolpyruvoyl-2-diphospho-5'-guanosine

[Related pathways]
Glycolysis / Gluconeogenesis; Pentose phosphate pathway; Glycine, serine and threonine metabolism; Lysine biosynthesis; Glyoxylate and dicarboxylate metabolism; Other carbon fixation pathways; Riboflavin metabolism; Folate biosynthesis; Nitrogen metabolism; Sulfur metabolism
